# Nitrotoluene degradation - Sulfurihydrogenibium azorense
KEGG pathway saf00633
Organism: Sulfurihydrogenibium azorense (Prokaryotes > Bacteria > Aquificota > Sulfurihydrogenibium)
Projected from a reference pathway through KEGG orthologs, so not all of it need apply to this organism.
Class: Metabolism > Xenobiotics biodegradation and metabolism

## Reactions
  2,4-Diamino-6-nitrotoluene <=> 2,4-Diamino-6-hydroxylaminotoluene (R08034, EC 1.12.99.6, 1.2.7.1). Catalysed by pyruvate ferredoxin oxidoreductase alpha subunit: SULAZ_0655, SULAZ_0642; pyruvate ferredoxin oxidoreductase beta subunit: SULAZ_0643, SULAZ_0656; pyruvate ferredoxin oxidoreductase delta subunit: SULAZ_0645; pyruvate ferredoxin oxidoreductase gamma subunit: SULAZ_0644, SULAZ_0657; uptake hydrogenase small subunit: hybA (SULAZ_0748).
